Starch and sucrose metabolism in Gordonia aichiensis NBRC 108223
Subsystem of EMBL GEMs Gordonia aichiensis NBRC 108223, a genome-scale metabolic model of Gordonia aichiensis NBRC 108223. It holds 3 reactions and 3 genes.
The model file names no subsystems; reactions are grouped by the subsystem or pathway that their identifiers have in BiGG, VMH, KEGG or MetaCyc, so a group may be only a fragment of its pathway.

1. Beta-glucosidase, EC 3.2.1.74
   H2O + Cellobiose -> 2 D-Glucose  (cytosol)
   Genes: WP_005180585.1

2. Alpha glucosidase, EC 3.2.1.20
   H2O + Maltose -> 2 D-Glucose  (cytosol)
   Genes: WP_005176525.1

3. Maltose phosphorylase, EC 2.4.1.8
   Maltose + Phosphate -> D-Glucose + Beta D Glucose 1 phosphate  (cytosol)
   Genes: WP_005175695.1